A KEGG organism pathway
Organism: Rhizobium johnstonii (Prokaryotes > Bacteria > Alphaproteobacteria > Rhizobium)
Genes are placed on KEGG's reference pathway by orthology. The organism may not use every step.

Reactions
* Digalactosylceramide => Galactosylceramide. Digalactosylceramide + H2O <=> Galactosylceramide + D-Galactose (R04019, EC 3.2.1.22). Catalysed by alpha-galactosidase: melA (pRL120256), pRL110242, pRL110247.
* Sulfatide => Galactosylceramide. Sulfatide + H2O <=> Galactosylceramide + Sulfate (R04856, EC 3.1.6.1). Catalysed by arylsulfatase: RL1236, RL1238, RL1911, RL1918, RL2267, pRL110221.
* Lactosylceramide => Glucosylceramide. Lactosylceramide + H2O <=> Glucosylceramide + D-Galactose (R03355, EC 3.2.1.23). Catalysed by beta-galactosidase: RL3801, lacZ (RL4248).
* Gangliotriaosylceramide-II3 sulfate => Lactosylceramide sulfate. Gangliotriaosylceramide-II3 sulfate + H2O <=> Lactosylceramide sulfate + N-Acetyl-D-galactosamine (R12963, EC 3.2.1.52). Catalysed by hexosaminidase: pRL110511, exoI (RL4222).
* Globoside => alpha-D-Galactosyl-(1->4)-beta-D-galactosyl-(1->4)-beta-D-glucosyl-(1<->1)-ceramide. alpha-D-Galactosyl-(1->4)-beta-D-galactosyl-(1->4)-beta-D-glucosyl-(1<->1)-ceramide + N-Acetyl-D-galactosamine <=> Globoside + H2O (R04184, EC 3.2.1.52). Catalysed by hexosaminidase: pRL110511, exoI.
* alpha-D-Galactosyl-(1->4)-beta-D-galactosyl-(1->4)-beta-D-glucosyl-(1<->1)-ceramide => Lactosylceramide. alpha-D-Galactosyl-(1->4)-beta-D-galactosyl-(1->4)-beta-D-glucosyl-(1<->1)-ceramide + H2O <=> D-Galactose + Lactosylceramide (R03618, EC 3.2.1.22). Catalysed by alpha-galactosidase: melA, pRL110242, pRL110247.
* N-Acetyl-D-galactosaminyl-(N-acetylneuraminyl)-D-galactosyl-D-glucosylceramide => GM3. N-Acetyl-D-galactosaminyl-(N-acetylneuraminyl)-D-galactosyl-D-glucosylceramide + H2O <=> GM3 + N-Acetyl-D-galactosamine (R04586, EC 3.2.1.52). Catalysed by hexosaminidase: pRL110511, exoI.
* GA2 => Lactosylceramide. GA2 + H2O <=> Lactosylceramide + N-Acetyl-D-galactosamine (R03492, EC 3.2.1.52). Catalysed by hexosaminidase: pRL110511, exoI.

Name of this pathway: Sphingolipid metabolism - Rhizobium johnstonii
KEGG pathway rle00600
Class: Metabolism > Lipid metabolism
